Organism: Pisum sativum
Source: MapMan bin assignment (PLAZA 5.0)

Subgroup 1 (128):
Psat0s127g0040, Psat0s128g0120, Psat0s1369g0160, Psat0s1370g0040, Psat0s1627g0040, Psat0s1953g0120, Psat0s2134g0040, Psat0s2420g0120, Psat0s302g0200, Psat0s3232g0080, Psat0s3310g0080, Psat0s340g0040, Psat0s4349g0160, Psat0s4413g0040, Psat0s4922g0080, Psat0s581g0040, Psat0s855g0040, Psat0ss3069g0040, Psat0ss3962g0320, Psat0ss4454g0040, Psat0ss5398g0160, Psat1g013440, Psat1g015640, Psat1g048800, Psat1g058080,
Psat1g071600, Psat1g071880, Psat1g088720, Psat1g124200, Psat1g159760, Psat1g162600, Psat1g209120, Psat2g031320, Psat2g041080, Psat2g042040, Psat2g043680, Psat2g047760, Psat2g058360, Psat2g059160, Psat2g118360, Psat2g121880, Psat2g137320, Psat2g172560, Psat2g183240, Psat2g189200, Psat3g001800, Psat3g006640, Psat3g020600, Psat3g056880, Psat3g085360,
Psat3g085760, Psat3g110520, Psat3g134880, Psat3g139520, Psat3g140040, Psat3g166640, Psat3g170560, Psat3g177320, Psat3g199760, Psat3g199960, Psat4g012160, Psat4g016680, Psat4g023160, Psat4g051240, Psat4g057560, Psat4g059720, Psat4g080720, Psat4g082720, Psat4g182440, Psat4g187680, Psat4g188880, Psat4g215000, Psat4g226000, Psat5g022520, Psat5g044720,
Psat5g048000, Psat5g081840, Psat5g096160, Psat5g101040, Psat5g115920, Psat5g121120, Psat5g138720, Psat5g160760, Psat5g164160, Psat5g178120, Psat5g184880, Psat5g196480, Psat5g207440, Psat5g208640, Psat5g210080, Psat5g211120, Psat5g225360, Psat5g232000, Psat5g263440, Psat5g266720, Psat5g268160, Psat5g268480, Psat5g280960, Psat5g285560, Psat5g291560,
Psat6g035560, Psat6g075440, Psat6g105240, Psat6g108400, Psat6g116120, Psat6g138840, Psat6g156200, Psat6g158000, Psat6g159760, Psat6g159880, Psat6g163240, Psat6g199680, Psat6g199760, Psat6g239520, Psat7g030560, Psat7g040920, Psat7g107920, Psat7g127720, Psat7g134880, Psat7g135880, Psat7g136040, Psat7g146760, Psat7g154480, Psat7g159760, Psat7g159800,
Psat7g196680, Psat7g212600, Psat7g241840

Subgroup 2 (44):
Psat0s1033g0080, Psat0s1976g0040, Psat0s2105g0040, Psat0s2726g0040, Psat0s3435g0040, Psat0s6250g0040, Psat0s785g0040, Psat0ss1279g0200, Psat1g048200, Psat1g181000, Psat2g035200, Psat2g049080, Psat2g059480, Psat2g065280, Psat2g158840, Psat3g080320, Psat3g080360, Psat3g151400, Psat4g043320, Psat4g055040, Psat4g073080, Psat4g094120, Psat4g104920, Psat4g106480, Psat4g107240,
Psat4g113080, Psat4g125720, Psat4g127200, Psat5g016840, Psat5g017040, Psat5g049040, Psat5g161000, Psat5g223240, Psat5g223280, Psat5g264880, Psat5g296080, Psat6g009080, Psat6g131160, Psat6g159120, Psat6g238440, Psat7g019800, Psat7g048120, Psat7g049880, Psat7g123280

Subgroup 3 (34):
Psat4g078160, Psat6g010120, Psat6g178160, Psat7g070880, Psat3g053640, Psat5g273760, Psat5g252360, Psat1g125120, Psat0s1519g0040, Psat1g096320, Psat3g129440, Psat7g161240, Psat1g171360, Psat6g143760, Psat5g257320, Psat2g174400, Psat2g118840, Psat4g146200, Psat2g138760, Psat6g231680, Psat6g133200, Psat2g165000, Psat7g167800, Psat2g140880, Psat3g069320,
Psat3g128480, Psat6g172440, Psat4g042280, Psat1g171400, Psat0s238g0080, Psat0s3161g0040, Psat4g122240, Psat3g083520, Psat6g121280

Subgroup 4 (5):
Psat0s1537g0040, Psat0s607g0080, Psat1g031440, Psat3g000720, Psat6g067280

MapMan bin: RNA biosynthesis > transcriptional regulation > MYB  transcription factor superfamily
Identifier: 15.5.2
Parent bin: RNA biosynthesis > transcriptional regulation
Child terms with annotated genes: RNA biosynthesis > transcriptional regulation > MYB  transcription factor superfamily > transcription factor (MYB) (128); RNA biosynthesis > transcriptional regulation > MYB  transcription factor superfamily > transcription factor (MYB-related) (44); RNA biosynthesis > transcriptional regulation > MYB  transcription factor superfamily > transcription factor (GARP) (34); RNA biosynthesis > transcriptional regulation > MYB  transcription factor superfamily > transcription factor (REVEILLE) (5)
